2-deoxy-D-ribose 1-phosphate degradation in Anaerobacterium chartisolvens

Class: Carbohydrate degradation. Proteins placed by automatic annotation (unreviewed entries).

Sub-pathway: D-glyceraldehyde 3-phosphate and acetaldehyde from 2-deoxy-alpha-D-ribose 1-phosphate
Step 2 of 2: deoxyribose-phosphate aldolase (EC 4.1.2.4). Genes: deoC (DFR58_10856, A0A369B6L2), deoC (DFR58_106170, A0A369B9B1), deoC (DFR58_106177, A0A369BBN0)
  2-deoxy-D-ribose 5-phosphate = D-glyceraldehyde 3-phosphate + acetaldehyde [RHEA:12821]
